Organism: Sutterella parvirubra YIT 11816
Category: Metabolite Pathway / Metabolic
Propagated by homology from SMP0001907

Summary
PreQ0 or 7-cyano-7-carbaguanine is biosynthesized by degrading GTP. GTP first interacts with water through a GTP cyclohydrolase resulting in the release of a formate, a hydrogen ion and a 7,8-dihydroneopterin 3'-triphosphate. The latter compound then interacts with water through a 6-carboxy-5,6,7,8-tetrahydropterin synthase resulting in a acetaldehyde, triphosphate, 2 hydrogen ion and 6-carboxy-5,6,7,8-tetrahydropterin. The latter compound then reacts spontaneously with a hydrogen ion resulting in the release of a ammonium molecule and a 7-carboxy-7-deazaguanine. This compound then interacts with ATP and ammonium through 7-cyano-7-deazaguanine synthase resulting in the release of water, phosphate, ADP, hydrogen ion and a 7-cyano-7-carbaguanine. The degradation of 7-cyano-7-deazaguanine can lead to produce a preQ1 or a queuine by reacting with 3 hydrogen ions and 2 NADPH through a 7-cyano-7-deazaguanine reductase. PreQ1 then interacts with a guanine 34 in tRNA through a tRNA-guanine transglycosylase resulting in a release of a guanine and a 7-aminomethyl-7-deazaguanosine 34 in tRNA. This nucleic acid then interacts with SAM through a S-adenosylmethionine tRNA ribosyltransferase-isomerase resulting in a release of a hydrogen ion, L-methionine, adenine and an epoxyqueuosine

Proteins
GTP cyclohydrolase I; 6-carboxy-5,6,7,8-tetrahydropterin synthase; 7-cyano-7-deazaguanine synthase; Queuine tRNA-ribosyltransferase; S-adenosylmethionine:tRNA ribosyltransferase-isomerase

Genes in the diagram
HMPREF9440_00663, HMPREF9440_00664, queC, HMPREF9440_01550, tgt, queA

Compounds and other labels in the diagram
6-Carboxy-5,6,7,8-tetrahydropterin; 7,8-dihydroneopterin 3'-triphosphate; 7-Aminomethyl-7-carbaguanine; 7-Aminomethyl-7-deazaguanosine; 7-aminomethyl-7-deazaguanosine34 in tRNA; 7-Cyano-7-carbaguanine; 7-Deaza-7-carboxyguanine; Acetaldehyde; Adenine; Adenosine diphosphate; Adenosine triphosphate; Ammonium; epoxyqueuosine; Formic acid; Guanine; Guanosine triphosphate; Hydrogen Ion; L-Methionine; NADP; NADPH; Phosphate; Queuine; S-Adenosylmethionine; Triphosphate; tRNA guanine; Water; Zinc (II) ion

Reactions among these elements
1. Guanosine triphosphate + Water => Formic acid + Hydrogen Ion + 7,8-dihydroneopterin 3'-triphosphate; enzyme: GTP cyclohydrolase I
2. 7,8-dihydroneopterin 3'-triphosphate + Water => Acetaldehyde + Triphosphate + 2 Hydrogen Ion + 6-Carboxy-5,6,7,8-tetrahydropterin; enzyme: 6-carboxy-5,6,7,8-tetrahydropterin synthase
3. 6-Carboxy-5,6,7,8-tetrahydropterin + Hydrogen Ion => 7-Deaza-7-carboxyguanine + Ammonium
4. 7-Deaza-7-carboxyguanine + Adenosine triphosphate + Ammonium => Water + Phosphate + Adenosine diphosphate + Hydrogen Ion + 7-Cyano-7-carbaguanine; enzyme: 7-cyano-7-deazaguanine synthase
5. 7-Aminomethyl-7-carbaguanine <=> 7-Aminomethyl-7-deazaguanosine
6. 7-aminomethyl-7-deazaguanosine34 in tRNA + S-Adenosylmethionine => Hydrogen Ion + L-Methionine + Adenine + epoxyqueuosine; enzyme: S-adenosylmethionine:tRNA ribosyltransferase-isomerase

Pathway: PreQ0 Metabolism (SMP0465197, PW484519)